Protoporphyrin-IX biosynthesis in Magnetospirillum aberrantis SpK

Class: Porphyrin-containing compound metabolism. Proteins placed by automatic annotation (unreviewed entries).

Sub-pathway: 5-aminolevulinate from L-glutamyl-tRNA(Glu)
Step 1 of 2: glutamyl-tRNA reductase (EC 1.2.1.70). Genes: hemA (G4223_17830, A0A7C9V183)
  (S)-4-amino-5-oxopentanoate + tRNA(Glu) + NADP(+) = L-glutamyl-tRNA(Glu) + NADPH + H(+) [RHEA:12344]

Sub-pathway: 5-aminolevulinate from glycine
Step 1 of 1: 5-aminolevulinate synthase (EC 2.3.1.37). Genes: hemA (G4223_02335, A0A7C9UUS1)
  succinyl-CoA + glycine + H(+) = 5-aminolevulinate + CO2 + CoA [RHEA:12921]

Sub-pathway: coproporphyrinogen-III from 5-aminolevulinate
Step 1 of 4: porphobilinogen synthase (EC 4.2.1.24). Genes: hemB (G4223_06780, A0A7C9UYK9)
  2 5-aminolevulinate = porphobilinogen + 2 H2O + H(+) [RHEA:24064]
Step 2 of 4: hydroxymethylbilane synthase (EC 2.5.1.61). Genes: hemC (G4223_16485, A0A7C9UY26)
  4 porphobilinogen + H2O = hydroxymethylbilane + 4 NH4(+) [RHEA:13185]
Step 4 of 4: uroporphyrinogen decarboxylase (EC 4.1.1.37). Genes: hemE (G4223_16065, A0A7C9UWJ3)
  uroporphyrinogen III + 4 H(+) = coproporphyrinogen III + 4 CO2 [RHEA:19865]

Sub-pathway: protoporphyrinogen-IX from coproporphyrinogen-III (AdoMet route)
Step 1 of 1: coproporphyrinogen dehydrogenase (EC 1.3.98.3). Genes: hemN (G4223_01445, A0A7C9QRM6)
  coproporphyrinogen III + 2 S-adenosyl-L-methionine = protoporphyrinogen IX + 2 5'-deoxyadenosine + 2 L-methionine + 2 CO2 [RHEA:15425]

Sub-pathway: protoporphyrin-IX from protoporphyrinogen-IX
Step 1 of 1. Genes: hemJ (G4223_16075, A0A7C9UVT1)
  protoporphyrinogen IX + 3 A = protoporphyrin IX + 3 AH2 [RHEA:62000]
